MapMan bin: Cell cycle organisation > organelle division > plastid division > peptidoglycan system > UDP-N-acetylmuramic acid pentapeptide formation > D-alanine:D-alanine ligase (DDL)
Species: Vaccinium macrocarpon
Database: MapMan bin assignment (PLAZA 5.0)
Identifier: 13.6.1.8.2.5
Parent bin: Cell cycle organisation > organelle division > plastid division > peptidoglycan system > UDP-N-acetylmuramic acid pentapeptide formation

Genes assigned to this bin (1):
- vmacro20337
